# Two-component system - Clostridium innocuum
KEGG pathway ciu02020
Organism: Clostridium innocuum (Prokaryotes > Bacteria > Clostridia > Clostridium)
The steps and any description are KEGG's general ones. This genome's genes are matched to them by orthology.
Class: Environmental Information Processing > Signal transduction

Interactions and regulation (reference wiring, genes placed by orthology):
* Key: -> activation, -| inhibition, => induced expression, =| repressed expression, --- binding, -+- dissociation, ..> indirect effect, -/- lost interaction, ... state change.
* Orthophosphate is linked to G4D55_11085 [phoR] (relation type not given)
* Potassium cation -> G4D55_08105 [kdpD]/G4D55_08140 [kdpD]
* G4D55_06600 [vanSC]/G4D55_06605 [vanSC]/G4D55_16935 [vanSC] -> vanR (phosphorylation)
* vanR => alr; G4D55_03880 [vanY] group (G4D55_03880 [vanY], G4D55_03885 [vanY], G4D55_09495 [vanY], G4D55_19085 [vanY]); G4D55_17110 [vanW]; G4D55_13020 [vanC]

Genes:
* G4D55_07025: NAD-dependent malic enzyme [K00027; EC 1.1.1.38]
* G4D55_11860: acetyl-CoA C-acetyltransferase [K00626; EC 2.3.1.9]
* G4D55_11865: acetyl-CoA C-acetyltransferase [K00626; EC 2.3.1.9]
* kdpA (G4D55_08150): potassium-transporting ATPase potassium-binding subunit [K01546]
* kdpB (G4D55_08155): potassium-transporting ATPase subunit KdpB [K01547; EC 7.2.2.6]
* G4D55_07230: glutamine synthetase type III [K01915; EC 6.3.1.2]
* G4D55_09800: glutamine synthetase [K01915; EC 6.3.1.2]
* G4D55_09825: glutamine synthetase type III [K01915; EC 6.3.1.2]
* G4D55_10780: glutamine synthetase [K01915; EC 6.3.1.2]
* G4D55_11055: hypothetical protein [K02040]
* G4D55_08790: type II/IV secretion system ATPase subunit [K02283; EC 7.4.2.8]
* dnaA (G4D55_00005): chromosomal replication initiator protein [K02313]
* rpoN (G4D55_01310): RNA polymerase sigma-54 factor [K03092]
* rpoN (G4D55_11235): RNA polymerase sigma-54 factor [K03092]
* G4D55_07095: PDZ domain-containing protein [K04771; EC 3.4.21.107]
* G4D55_03880: D-alanyl-D-alanine carboxypeptidase [K07260; EC 3.4.17.14]
* G4D55_03885: M15 family metallopeptidase [K07260; EC 3.4.17.14]
* G4D55_09495: M15 family metallopeptidase [K07260; EC 3.4.17.14]
* G4D55_19085: M15 family metallopeptidase [K07260; EC 3.4.17.14]
* G4D55_11085: HAMP domain-containing histidine kinase [K07636; EC 2.7.13.3]
* G4D55_08105: sensor histidine kinase KdpD [K07646; EC 2.7.13.3]
* G4D55_08140: DUF4118 domain-containing protein [K07646; EC 2.7.13.3]
* G4D55_14910: HAMP domain-containing histidine kinase [K07650; EC 2.7.13.3]
* spo0A (G4D55_10745): sporulation transcription factor Spo0A [K07699]
* G4D55_19465: sensor histidine kinase [K07718; EC 2.7.13.3]
* G4D55_07560: Crp\/Fnr family transcriptional regulator [K10914]
* G4D55_13250: ABC transporter ATP-binding protein [K11631]
* G4D55_13245: ABC transporter permease [K11632]
* G4D55_10570: TRAP transporter large permease [K11690]
* G4D55_16540: HAMP domain-containing histidine kinase [K14982; EC 2.7.13.3]
* G4D55_17110: VanW family protein [K18346]
* alr (G4D55_13015): alanine racemase [K18348; EC 5.1.1.18, 5.1.1.1]
* vanR (G4D55_06595): two-component system, OmpR family, response regulator VanR [K18349]
* vanR (G4D55_16940): two-component system, OmpR family, response regulator VanR [K18349]
* G4D55_06600: HAMP domain-containing histidine kinase [K18350; EC 2.7.13.3]
* G4D55_06605: HAMP domain-containing histidine kinase [K18350; EC 2.7.13.3]
* G4D55_16935: HAMP domain-containing histidine kinase [K18350; EC 2.7.13.3]
* G4D55_13020: D-alanine--D-alanine ligase [K18856; EC 6.3.2.35]
* G4D55_16380: HAMP domain-containing protein [K18986; EC 2.7.13.3]
* G4D55_16520: HAMP domain-containing protein [K18986; EC 2.7.13.3]
* G4D55_13255: HAMP domain-containing histidine kinase [K19081; EC 2.7.13.3]
* G4D55_05515: low molecular weight phosphotyrosine protein phosphatase [K25307; EC 3.1.3.48]
